EMBL GEMs Nocardia pneumoniae NBRC 100136: Pyrimidine metabolism
Organism: Nocardia pneumoniae NBRC 100136
3 reactions and 2 genes.
The model file names no subsystems; reactions are grouped by the subsystem or pathway that their identifiers have in BiGG, VMH, KEGG or MetaCyc, so a group may be only a fragment of its pathway.

- CTP + H+ + H2O -> Ammonium + UTP in the cytosol. DCTP deaminase (EC 3.5.4.13), encoded by WP_040784677.1.
- Cytidine + ITP -> CMP + H+ + IDP in the cytosol. ITP:cytidine 5'-phosphotransferase (EC 2.7.1.48), encoded by WP_083889904.1.
- ITP + Uridine -> H+ + IDP + UMP in the cytosol. Uridine kinase (ITP:Uridine) (EC 2.7.1.48), encoded by WP_083889904.1.

Genes: WP_040784677.1, WP_083889904.1